ATP-dependent chromatin remodelers

Organism: Canis familiaris
Source: Reactome R-CFA-9932444

Inferred computationally, by protein orthology, from the curated human pathway; names of forms and residue numbers follow that pathway's proteins.

PMID: 15040448, 17582821, 11242054, 16708073, 11583616, 38081975, 12419247, 16263726, 28512350, 22952240, 17081121, 16372014, 14536084, 11242053, 23911317, 21358755, 32958894

Part of: Chromatin organization
Child pathways:
- SWI/SNF chromatin remodelers
- CHD chromatin remodelers

Genes (sub-pathways included) (120): A0A8I3MN89, A0A8I3NGV0, A0A8I3NWA6, A0A8I3NZV6, A0A8I3P431, A0A8I3Q0G1, A0A8I3Q3X7, ACTG1, ACTL6A, ADNP, ARID1A, ARID1B, BCL11A, BCL11B, BCL7A, BCL7C, BICRA, BICRAL, BRD7, BRD9, CBX1, CBX3, CDC73, CDK2AP1, CHD1, CHD2, CHD3, CHD4, CHD5, CHD6, CHD7, CHD8, CHD9, CHERP, CTCF, CTNNB1, CTR9, DDX42, DDX46, DPF1, DPF2, DPF3, DYNLT2, FAM124B, GATAD2A, GATAD2B, H2AC16, H2AC4, H2AC6, H2AJ, H2AX, H2AZ2, H2BC10, H2BC15, H2BC2, H2BC21, H2BC26, H2BC27, H2BC3, H3C4, HDAC1, HDAC2, IKZF1, IKZF2, IKZF3, LEO1, LOC111098242, LOC119867697, LOC119877881, LOC119877882, LOC612779, MBD2, MBD3, MBD3L1, MTA2, NR2C2, NR2F2, PAF1, PBRM1, PHF5A, PHF6, PUF60, RBM17, SF3A1, SF3A2, SF3A3, SF3B2, SF3B3, SF3B4, SF3B5, SKIC8, SMARCA2, SMARCA4, SMARCB1, SMARCC1, SMARCC2, SMARCD2, SMARCD3, SMARCE1, SMNDC1, SNRPA1, SNRPB, SNRPB2, SNRPD1, SNRPD2, SNRPD3, SNRPN, SS18, SS18L1, SSRP1, SUPT16H, TCF19, TEDC1, U2SURP, WDR5, ZMYND8, ZNF532, ZNF592, ZNF687, ZNF827